Propanoate degradation in Rickettsiella grylli

Class: Organic acid metabolism. Proteins placed by automatic annotation (unreviewed entries).

Member: aconitate hydratase (EC 4.2.1.3); 2-methylisocitrate dehydratase (EC 4.2.1.99). Genes: acnB (RICGR_1512, A8PQG5)
  citrate = D-threo-isocitrate [RHEA:10336]
  (2S,3R)-3-hydroxybutane-1,2,3-tricarboxylate = 2-methyl-cis-aconitate + H2O [RHEA:17941]
